One subsystem of AGORA2 Bacillus licheniformis 5NAP23, a genome-scale metabolic model of Bacillus licheniformis 5NAP23, version 2.01: 18 reactions and 8 genes.

reaction | equation | compartment | EC | gene rule | PMID
Chorismate pyruvate lyase | chorismate => 4-hydroxybenzoate + Pyruvate | cytosol | 4.1.3.40 | - | -
Hydroxybenzoate octaprenyltransferase | 4-hydroxybenzoate + all-trans-Octaprenyl diphosphate => 3-Octaprenyl-4-hydroxybenzoate + Diphosphate | cytosol | 2.5.1.39 | - | -
Octaprenyl-hydroxybenzoate decarboxylase | 3-Octaprenyl-4-hydroxybenzoate + H+ => 2-Octaprenylphenol + CO2 | cytosol | 4.1.1.- | Bacillus_licheniformis_5NAP23__.RAST.CDS.1096 | -
2-Octaprenylphenol hydroxylase (anaerobic) | 2-Octaprenylphenol + 2 ATP + 3 H2O + NAD+ => 2-Octaprenyl-6-hydroxyphenol + 2 ADP + 3 H+ + NADH + 2 phosphate | cytosol | - | - | -
2-octaprenyl-6-hydroxyphenol methylase | 2-Octaprenyl-6-hydroxyphenol + S-Adenosyl-L-methionine => 2-Octaprenyl-6-methoxyphenol + S-Adenosyl-L-homocysteine + H+ | cytosol | 2.1.1.222, 2.1.1.64 | - | -
2-octaprenyl-6-methoxyphenol hydroxylase (anaerobic) | 2-Octaprenyl-6-methoxyphenol + 2 ATP + 3 H2O + NAD+ => 2-Octaprenyl-6-methoxy-1,4-benzoquinol + 2 ADP + 3 H+ + NADH + 2 phosphate | cytosol | 1.14.13.- | - | -
2-Octaprenyl-6-methoxy-benzoquinol methylase | 2-Octaprenyl-6-methoxy-1,4-benzoquinol + S-Adenosyl-L-methionine => 2-Octaprenyl-3-methyl-6-methoxy- 1,4-benzoquinol + S-Adenosyl-L-homocysteine + H+ | cytosol | 2.1.1.201 | - | -
2-Octaprenyl-3-methyl-6-methoxy-1,4-benzoquinol hydroxylase (anaerobic) | 2-Octaprenyl-3-methyl-6-methoxy- 1,4-benzoquinol + 2 ATP + 3 H2O + NAD+ => 2-Octaprenyl-3-methyl-5-hydroxy-6-methoxy-1,4-benzoquinol + 2 ADP + 3 H+ + NADH + 2 phosphate | cytosol | 1.14.13.- | - | -
3-Dimethylubiquinonol 3-methyltransferase | 2-Octaprenyl-3-methyl-5-hydroxy-6-methoxy-1,4-benzoquinol + S-Adenosyl-L-methionine => S-Adenosyl-L-homocysteine + H+ + Ubiquinol-8 | cytosol | 2.1.1.64 | - | -
isochorismate synthase | chorismate <=> Isochorismate | cytosol | 5.4.99.6 | Bacillus_licheniformis_5NAP23__.RAST.CDS.2076 or Bacillus_licheniformis_5NAP23__.RAST.CDS.335 or Bacillus_licheniformis_5NAP23__.RAST.CDS.2076 | -
2-succinyl-5-enolpyruvyl-6-hydroxy-3-cyclohexene-1-carboxylic-acid synthase | 2-Oxoglutarate + H+ + Isochorismate => 2-Succinyl-5-enolpyruvyl-6-hydroxy-3-cyclohexene-1-carboxylate + CO2 | cytosol | 2.2.1.9 | Bacillus_licheniformis_5NAP23__.RAST.CDS.2077 | -
2-succinyl-6-hydroxy-2,4-cyclohexadiene-1-carboxylate synthase | 2-Succinyl-5-enolpyruvyl-6-hydroxy-3-cyclohexene-1-carboxylate => 2-Succinyl-6-hydroxy-2,4-cyclohexadiene-1-carboxylate + Pyruvate | cytosol | 4.2.99.20 | Bacillus_licheniformis_5NAP23__.RAST.CDS.2078 | -
O-succinylbenzoate-CoA synthase | 2-Succinyl-6-hydroxy-2,4-cyclohexadiene-1-carboxylate => H2O + o-Succinylbenzoate | cytosol | 4.2.1.- | Bacillus_licheniformis_5NAP23__.RAST.CDS.2081 | -
o-succinylbenzoate-CoA ligase | ATP + CoA + o-Succinylbenzoate => AMP + Diphosphate + O-Succinylbenzoyl-CoA | cytosol | 6.2.1.26 | Bacillus_licheniformis_5NAP23__.RAST.CDS.2080 | -
1,4-dihydroxy-2-naphthoyl-CoA synthase | H+ + O-Succinylbenzoyl-CoA => 1,4-Dihydroxy-2-naphthoyl-CoA + H2O | cytosol | - | Bacillus_licheniformis_5NAP23__.RAST.CDS.2079 | -
naphthoate synthase | O-Succinylbenzoyl-CoA => CoA + 1,4-Dihydroxy-2-naphthoate | cytosol | 4.1.3.36 | Bacillus_licheniformis_5NAP23__.RAST.CDS.2079 | -
1,4-dihydroxy-2-naphthoate octaprenyltransferase | 1,4-Dihydroxy-2-naphthoate + H+ + all-trans-Octaprenyl diphosphate => 2-Demethylmenaquinol 8 + CO2 + Diphosphate | cytosol | 2.5.1.74 | - | -
S-adenosylmethione:2-demthylmenaquinole methyltransferase (menaquinone 8) | 2-Demethylmenaquinol 8 + S-Adenosyl-L-methionine => S-Adenosyl-L-homocysteine + H+ + Menaquinol 8 | cytosol | 2.1.1.163 | - | -

Subsystem: Ubiquinone and other terpenoid-quinone biosynthesis